Pathway: Base excision repair - Pyrgilauda ruficollis (rufous-necked snowfinch)
KEGG pathway pruf03410
Organism: Pyrgilauda ruficollis (rufous-necked snowfinch) (Eukaryotes > Animals > Birds > Passeriformes)
Derived from the reference map by orthology, which does not show that the pathway is active here.
Class: Genetic Information Processing > Replication and repair

Base excision repair (BER) is the predominant DNA damage repair pathway for the processing of small base lesions, derived from oxidation and alkylation damages. BER is normally defined as DNA repair initiated by lesion-specific DNA glycosylases and completed by either of the two sub-pathways: short-patch BER where only one nucleotide is replaced and long-patch BER where 2-13 nucleotides are replaced. Each sub-pathway of BER relies on the formation of protein complexes that assemble at the site of the DNA lesion and facilitate repair in a coordinated fashion. This process of complex formation appears to provide an increase in specificity and efficiency to the BER pathway, thereby facilitating the maintenance of genome integrity by preventing the accumulation of highly toxic repair intermediates.

Genes:
  POLE (121364880): DNA polymerase epsilon catalytic subunit A [K02324; EC 2.7.7.7]
  POLE2 (121348723): DNA polymerase epsilon subunit 2 isoform X1 [K02325; EC 2.7.7.7]
  POLE3 (121357652): DNA polymerase epsilon subunit 3 [K02326; EC 2.7.7.7]
  POLD2 (121359834): DNA polymerase delta subunit 2 [K02328]
  POLB (121359409): DNA polymerase beta isoform X1 [K02330; EC 2.7.7.7, 4.2.99.-]
  POLG (121354443): DNA polymerase subunit gamma-1 isoform X1 [K02332; EC 2.7.7.7]
  POLG2 (121363381): DNA polymerase gamma 2 [K02333]
  POLD3 (121349716): DNA polymerase delta subunit 3 [K03504]
  POLE4 (121352390): DNA polymerase epsilon subunit 4 [K03506; EC 2.7.7.7]
  POLL (121350150): DNA polymerase lambda isoform X1 [K03512; EC 2.7.7.7, 4.2.99.-]
  MUTYH (121362153): adenine DNA glycosylase [K03575; EC 3.2.2.31]
  UNG (121364818): uracil-DNA glycosylase isoform X1 [K03648; EC 3.2.2.27]
  MPG (121350732): DNA-3-methyladenine glycosylase [K03652; EC 3.2.2.21]
  OGG1 (121350642): N-glycosylase/DNA lyase isoform X1 [K03660; EC 3.2.2.-, 4.2.99.18]
  FEN1 (121355196): flap endonuclease-1 [K04799; EC 3.1.-.-]
  PCNA (121357298): proliferating cell nuclear antigen [K04802]
  PARG (121357657): poly(ADP-ribose) glycohydrolase isoform X1 [K07759; EC 3.2.1.143]
  NEIL1 (121365533): endonuclease 8-like 1 isoform X1 [K10567; EC 3.2.2.-, 4.2.99.18]
  NEIL2 (121360857): LOW QUALITY PROTEIN: endonuclease 8-like 2 [K10568; EC 3.2.2.-, 4.2.99.18]
  NEIL3 (121360377): endonuclease 8-like 3 [K10569; EC 3.2.2.-, 4.2.99.18]
  RFC1 (121359209): replication factor C subunit 1 [K10754]
  RFC2 (121351464): replication factor C subunit 2 [K10755]
  RFC4 (121353694): replication factor C subunit 4 [K10755]
  RFC3 (121364263): replication factor C subunit 3 [K10756]
  RFC5 (121364903): replication factor C subunit 5 [K10756]
  APEX1 (121352093): DNA-(apurinic or apyrimidinic site) endonuclease [K10771; EC 3.1.11.2]
  NTHL1 (121365818): endonuclease III-like protein 1 isoform X1 [K10773; EC 3.2.2.-, 4.2.99.18]
  LIG3 (121361625): DNA ligase 3 isoform X1 [K10776; EC 6.5.1.1]
  PARP3 (121351048): protein mono-ADP-ribosyltransferase PARP3 isoform X1 [K10798; EC 2.4.2.-]
  SMUG1 (121355307): single-strand selective monofunctional uracil DNA glycosylase [K10800; EC 3.2.2.-]
  MBD4 (121350485): methyl-CpG-binding domain protein 4 [K10801; EC 3.2.2.-]
  HMGB1 (121364144): high mobility group protein B1 [K10802]
  XNDC1N (121354719): DNA-repair protein XRCC1 [K10803]
  TDP1 (121356067): tyrosyl-DNA phosphodiesterase 1 [K10862; EC 3.1.4.-]
  APTX (121363767): aprataxin isoform X1 [K10863; EC 3.6.1.70, 3.6.1.71, 3.6.1.72]
  ADPRS (121359958): ADP-ribose glycohydrolase ARH3 [K11687; EC 3.2.1.143]
  TDG (121357739): G/T mismatch-specific thymine DNA glycosylase isoform X1 [K20813; EC 3.2.2.29]
  PARP1 (121357027): poly [ADP-ribose] polymerase 1 [K24070; EC 2.4.2.30]
